# Lipoic acid metabolism - Anolis carolinensis (green anole)
KEGG pathway acs00785
Organism: Anolis carolinensis (green anole) (Eukaryotes > Animals > Reptiles > Squamata)
Derived from the reference map by orthology, which does not show that the pathway is active here.
Class: Metabolism > Metabolism of cofactors and vitamins

Pyruvate oxidation, pyruvate => acetyl-CoA (module M00307, complete in this genome)
1) Pyruvate + Thiamin diphosphate => 2-(alpha-Hydroxyethyl)thiamine diphosphate. Pyruvate + Thiamin diphosphate <=> 2-(alpha-Hydroxyethyl)thiamine diphosphate + CO2 (R00014, EC 1.2.4.1). Catalysed by pyruvate dehydrogenase E1 component subunit alpha: pdha1 (100567971); pyruvate dehydrogenase E1 component subunit beta: pdhb (100559917).
2) 2-(alpha-Hydroxyethyl)thiamine diphosphate + Enzyme N6-(lipoyl)lysine <=> [Dihydrolipoyllysine-residue acetyltransferase] S-acetyldihydrolipoyllysine + Thiamin diphosphate (R03270, EC 1.2.4.1). Catalysed by pyruvate dehydrogenase E1 component subunit alpha: pdha1; pyruvate dehydrogenase E1 component subunit beta: pdhb.
3) [Dihydrolipoyllysine-residue acetyltransferase] S-acetyldihydrolipoyllysine => Acetyl-CoA + Enzyme N6-(dihydrolipoyl)lysine. Acetyl-CoA + Enzyme N6-(dihydrolipoyl)lysine <=> CoA + [Dihydrolipoyllysine-residue acetyltransferase] S-acetyldihydrolipoyllysine (R02569, EC 2.3.1.12). Catalysed by pyruvate dehydrogenase E2 component (dihydrolipoyllysine-residue acetyltransferase): dlat (100552364).
* Alternative to steps 1-3: Pyruvate => Acetyl-CoA. Pyruvate + CoA + NAD+ <=> Acetyl-CoA + CO2 + NADH + H+ (R00209, EC 1.2.1.104). Catalysed by pyruvate dehydrogenase E1 component subunit alpha: pdha1; pyruvate dehydrogenase E1 component subunit beta: pdhb; dihydrolipoyl dehydrogenase: dld (100561889); pyruvate dehydrogenase E2 component (dihydrolipoyllysine-residue acetyltransferase): dlat.
4) Enzyme N6-(dihydrolipoyl)lysine <=> Enzyme N6-(lipoyl)lysine. Enzyme N6-(dihydrolipoyl)lysine + NAD+ <=> Enzyme N6-(lipoyl)lysine + NADH + H+ (R07618, EC 1.8.1.4). Catalysed by dihydrolipoyl dehydrogenase: dld.

Glycine cleavage system (module M00621, complete in this genome)
1) Glycine + Lipoylprotein <=> [Protein]-S8-aminomethyldihydrolipoyllysine + CO2 (R03425, EC 1.4.4.2). Catalysed by glycine cleavage system P protein (glycine dehydrogenase): gldc (100551520).
2) [Protein]-S8-aminomethyldihydrolipoyllysine + Tetrahydrofolate <=> Dihydrolipoylprotein + 5,10-Methylenetetrahydrofolate + Ammonia (R04125, EC 2.1.2.10). Catalysed by glycine cleavage system T protein (aminomethyltransferase): amt (100559645).
3) Dihydrolipoylprotein <=> Lipoylprotein. Dihydrolipoylprotein + NAD+ <=> Lipoylprotein + NADH + H+ (R03815, EC 1.8.1.4). Catalysed by dihydrolipoyl dehydrogenase: dld.
4) From the substrate of step 2: Glycine + Tetrahydrofolate => Ammonia + 5,10-Methylenetetrahydrofolate. Glycine + Tetrahydrofolate + NAD+ <=> 5,10-Methylenetetrahydrofolate + Ammonia + CO2 + NADH + H+ (R01221, EC 1.4.1.27). Catalysed by glycine cleavage system P protein (glycine dehydrogenase): gldc; dihydrolipoyl dehydrogenase: dld; glycine cleavage system T protein (aminomethyltransferase): amt; glycine cleavage system H protein: 100565290, gcsh (100566038).

Lipoic acid biosynthesis, animals and bacteria, octanoyl-ACP => dihydrolipoyl-H => dihydrolipoyl-E2 (module M00883, complete in this genome)
1) Octanoyl-[acp] => [Glycine cleavage system H]-N6-octanoyl-L-lysine. Octanoyl-[acp] + Glycine cleavage system H <=> [Glycine cleavage system H]-N6-octanoyl-L-lysine + Acyl-carrier protein (R12428, EC 2.3.1.181). Catalysed by lipoyl(octanoyl) transferase 2: lipt2 (103280724).
2) [Glycine cleavage system H]-N6-octanoyl-L-lysine => Dihydrolipoylprotein. [Glycine cleavage system H]-N6-octanoyl-L-lysine + [Fe-S] cluster scaffold protein carrying a [4Fe-4S]2+ cluster + 2 S-Adenosyl-L-methionine + 2 Reduced [2Fe-2S] ferredoxin + 8 H+ <=> Dihydrolipoylprotein + [Fe-S] cluster scaffold protein + 2 Hydrogen sulfide + 4 Fe2+ + 2 L-Methionine + 2 5'-Deoxyadenosine + 2 Oxidized [2Fe-2S] ferredoxin (R12424, EC 2.8.1.8). Catalysed by lipoyl synthase: lias (100557694).
3) Dihydrolipoylprotein => Enzyme N6-(dihydrolipoyl)lysine. Dihydrolipoylprotein + Lipoyl-carrier protein E2 <=> Glycine cleavage system H + Enzyme N6-(dihydrolipoyl)lysine (R12432, EC 2.3.1.204). Catalysed by lipoyltransferase 1: lipt1 (100567490).

Lipoic acid biosynthesis, plants and bacteria, octanoyl-ACP => dihydrolipoyl-E2/H (module M00881, partly present)
1) Octanoyl-[acp] => [Lipoyl-carrier protein E2]-N6-octanoyl-L-lysine. Octanoyl-[acp] + Lipoyl-carrier protein E2 <=> [Lipoyl-carrier protein E2]-N6-octanoyl-L-lysine + Acyl-carrier protein (R12427, EC 2.3.1.181). Catalysed by lipoyltransferase 1: lipt1.
2) [Lipoyl-carrier protein E2]-N6-octanoyl-L-lysine => Enzyme N6-(dihydrolipoyl)lysine. [Lipoyl-carrier protein E2]-N6-octanoyl-L-lysine + [Fe-S] cluster scaffold protein carrying a [4Fe-4S]2+ cluster + 2 S-Adenosyl-L-methionine + 2 Reduced [2Fe-2S] ferredoxin + 8 H+ <=> Enzyme N6-(dihydrolipoyl)lysine + [Fe-S] cluster scaffold protein + 2 Hydrogen sulfide + 4 Fe2+ + 2 L-Methionine + 2 5'-Deoxyadenosine + 2 Oxidized [2Fe-2S] ferredoxin (R12423, EC 2.8.1.8). Catalysed by lipoyl synthase: lias.
3) From the substrate of step 1: Octanoyl-[acp] => [Glycine cleavage system H]-N6-octanoyl-L-lysine. Reaction R12428 (lipt2), as in step 1 of module M00883.
4) [Glycine cleavage system H]-N6-octanoyl-L-lysine => Dihydrolipoylprotein. Reaction R12424 (lias), as in step 2 of module M00883.

Further reactions
* Links Enzyme N6-(dihydrolipoyl)lysine + 2-Methylpropanoyl-CoA and [Dihydrolipoyllysine-residue (2-methylpropanoyl)transferase] S-(2-methylpropanoyl)dihydrolipoyllysine. 2-Methylpropanoyl-CoA + Enzyme N6-(dihydrolipoyl)lysine <=> CoA + [Dihydrolipoyllysine-residue (2-methylpropanoyl)transferase] S-(2-methylpropanoyl)dihydrolipoyllysine (R02662, EC 2.3.1.168). Catalysed by 2-oxoisovalerate dehydrogenase E2 component (dihydrolipoyl transacylase): dbt (100558603).
* Links Enzyme N6-(dihydrolipoyl)lysine + (S)-2-Methylbutanoyl-CoA and [Dihydrolipoyllysine-residue (2-methylpropanoyl)transferase] S-(2-methylbutanoyl)dihydrolipoyllysine. (S)-2-Methylbutanoyl-CoA + Enzyme N6-(dihydrolipoyl)lysine <=> CoA + [Dihydrolipoyllysine-residue (2-methylpropanoyl)transferase] S-(2-methylbutanoyl)dihydrolipoyllysine (R03174, EC 2.3.1.168). Catalysed by 2-oxoisovalerate dehydrogenase E2 component (dihydrolipoyl transacylase): dbt.
* Links Enzyme N6-(dihydrolipoyl)lysine + 3-Methylbutanoyl-CoA and [Dihydrolipoyllysine-residue (2-methylpropanoyl)transferase] S-(3-methylbutanoyl)dihydrolipoyllysine. 3-Methylbutanoyl-CoA + Enzyme N6-(dihydrolipoyl)lysine <=> CoA + [Dihydrolipoyllysine-residue (2-methylpropanoyl)transferase] S-(3-methylbutanoyl)dihydrolipoyllysine (R04097, EC 2.3.1.168). Catalysed by 2-oxoisovalerate dehydrogenase E2 component (dihydrolipoyl transacylase): dbt.
* 2-Oxoglutarate + Thiamin diphosphate => 3-Carboxy-1-hydroxypropyl-ThPP. 2-Oxoglutarate + Thiamin diphosphate <=> 3-Carboxy-1-hydroxypropyl-ThPP + CO2 (R00621, EC 1.2.4.2). Catalysed by 2-oxoglutarate dehydrogenase E1 component: ogdh (100554697), ogdhl (100559079).
* 3-Carboxy-1-hydroxypropyl-ThPP + Enzyme N6-(lipoyl)lysine <=> [Dihydrolipoyllysine-residue succinyltransferase] S-succinyldihydrolipoyllysine + Thiamin diphosphate (R03316, EC 1.2.4.2). Catalysed by 2-oxoglutarate dehydrogenase E1 component: ogdh, ogdhl.
* Links Thiamin diphosphate + 3-Methyl-2-oxobutanoic acid and 2-Methyl-1-hydroxypropyl-ThPP. 3-Methyl-2-oxobutanoic acid + Thiamin diphosphate <=> 2-Methyl-1-hydroxypropyl-ThPP + CO2 (R07599, EC 1.2.4.4). Catalysed by 2-oxoisovalerate dehydrogenase E1 component subunit alpha: bckdha (100554302); 2-oxoisovalerate dehydrogenase E1 component subunit beta: bckdhb (100558130).
* Links 2-Methyl-1-hydroxypropyl-ThPP + Enzyme N6-(lipoyl)lysine and Thiamin diphosphate + [Dihydrolipoyllysine-residue (2-methylpropanoyl)transferase] S-(2-methylpropanoyl)dihydrolipoyllysine. 2-Methyl-1-hydroxypropyl-ThPP + Enzyme N6-(lipoyl)lysine <=> [Dihydrolipoyllysine-residue (2-methylpropanoyl)transferase] S-(2-methylpropanoyl)dihydrolipoyllysine + Thiamin diphosphate (R07600, EC 1.2.4.4). Catalysed by 2-oxoisovalerate dehydrogenase E1 component subunit alpha: bckdha; 2-oxoisovalerate dehydrogenase E1 component subunit beta: bckdhb.
* Links Thiamin diphosphate + 4-Methyl-2-oxopentanoate and 3-Methyl-1-hydroxybutyl-ThPP. 4-Methyl-2-oxopentanoate + Thiamin diphosphate <=> 3-Methyl-1-hydroxybutyl-ThPP + CO2 (R07601, EC 1.2.4.4). Catalysed by 2-oxoisovalerate dehydrogenase E1 component subunit alpha: bckdha; 2-oxoisovalerate dehydrogenase E1 component subunit beta: bckdhb.
* Links 3-Methyl-1-hydroxybutyl-ThPP + Enzyme N6-(lipoyl)lysine and Thiamin diphosphate + [Dihydrolipoyllysine-residue (2-methylpropanoyl)transferase] S-(3-methylbutanoyl)dihydrolipoyllysine. 3-Methyl-1-hydroxybutyl-ThPP + Enzyme N6-(lipoyl)lysine <=> [Dihydrolipoyllysine-residue (2-methylpropanoyl)transferase] S-(3-methylbutanoyl)dihydrolipoyllysine + Thiamin diphosphate (R07602, EC 1.2.4.4). Catalysed by 2-oxoisovalerate dehydrogenase E1 component subunit alpha: bckdha; 2-oxoisovalerate dehydrogenase E1 component subunit beta: bckdhb.
* Links Thiamin diphosphate + (S)-3-Methyl-2-oxopentanoic acid and 2-Methyl-1-hydroxybutyl-ThPP. (S)-3-Methyl-2-oxopentanoic acid + Thiamin diphosphate <=> 2-Methyl-1-hydroxybutyl-ThPP + CO2 (R07603, EC 1.2.4.4). Catalysed by 2-oxoisovalerate dehydrogenase E1 component subunit alpha: bckdha; 2-oxoisovalerate dehydrogenase E1 component subunit beta: bckdhb.
* Links 2-Methyl-1-hydroxybutyl-ThPP + Enzyme N6-(lipoyl)lysine and Thiamin diphosphate + [Dihydrolipoyllysine-residue (2-methylpropanoyl)transferase] S-(2-methylbutanoyl)dihydrolipoyllysine. 2-Methyl-1-hydroxybutyl-ThPP + Enzyme N6-(lipoyl)lysine <=> [Dihydrolipoyllysine-residue (2-methylpropanoyl)transferase] S-(2-methylbutanoyl)dihydrolipoyllysine + Thiamin diphosphate (R07604, EC 1.2.4.4). Catalysed by 2-oxoisovalerate dehydrogenase E1 component subunit alpha: bckdha; 2-oxoisovalerate dehydrogenase E1 component subunit beta: bckdhb.
* Thiamin diphosphate + 2-Oxoadipate => 4-Carboxy-1-hydroxybutyryl-ThPP. 2-Oxoadipate + Thiamin diphosphate <=> 4-Carboxy-1-hydroxybutyryl-ThPP + CO2 (R13166, EC 1.2.4.-). Catalysed by 2-oxoadipate dehydrogenase E1 component: dhtkd1 (100551958).
* 4-Carboxy-1-hydroxybutyryl-ThPP + Enzyme N6-(lipoyl)lysine <=> [Dihydrolipoyllysine-residue succinyltransferase] S-glutaryldihydrolipoyllysine + Thiamin diphosphate (R13167, EC 1.2.4.-). Catalysed by 2-oxoadipate dehydrogenase E1 component: dhtkd1.
* [Dihydrolipoyllysine-residue succinyltransferase] S-glutaryldihydrolipoyllysine => Enzyme N6-(dihydrolipoyl)lysine + Glutaryl-CoA. Glutaryl-CoA + Enzyme N6-(dihydrolipoyl)lysine <=> CoA + [Dihydrolipoyllysine-residue succinyltransferase] S-glutaryldihydrolipoyllysine (R02571, EC 2.3.1.61). Catalysed by 2-oxoglutarate dehydrogenase E2 component (dihydrolipoamide succinyltransferase): dlst (100553287).
* [Dihydrolipoyllysine-residue succinyltransferase] S-succinyldihydrolipoyllysine => Succinyl-CoA + Enzyme N6-(dihydrolipoyl)lysine. Succinyl-CoA + Enzyme N6-(dihydrolipoyl)lysine <=> CoA + [Dihydrolipoyllysine-residue succinyltransferase] S-succinyldihydrolipoyllysine (R02570, EC 2.3.1.61). Catalysed by 2-oxoglutarate dehydrogenase E2 component (dihydrolipoamide succinyltransferase): dlst.
* Lipoyl-AMP => Enzyme N6-(lipoyl)lysine. Lipoyl-AMP + Lipoyl-carrier protein E2 <=> Enzyme N6-(lipoyl)lysine + AMP (R12450). Catalysed by lipoyltransferase 1: lipt1.

Compounds on the reference map, across all species
CO2; Ammonia; Pyruvate; Acetyl-CoA; 2-Oxoglutarate; Glycine; Thiamin diphosphate; Succinyl-CoA; Tetrahydrofolate; 3-Methyl-2-oxobutanoic acid; 5,10-Methylenetetrahydrofolate; 4-Methyl-2-oxopentanoate; 2-Oxoadipate; Glutaryl-CoA; 2-Methylpropanoyl-CoA; (S)-3-Methyl-2-oxopentanoic acid; [Protein]-S8-aminomethyldihydrolipoyllysine; Octanoyl-CoA; Lipoylprotein; Dihydrolipoate; 3-Methylbutanoyl-CoA; Dihydrolipoylprotein; 2-(alpha-Hydroxyethyl)thiamine diphosphate; 3-Carboxy-1-hydroxypropyl-ThPP; Octanoyl-[acp]; [Dihydrolipoyllysine-residue succinyltransferase] S-glutaryldihydrolipoyllysine; Octanoic acid; Enzyme N6-(lipoyl)lysine; Enzyme N6-(dihydrolipoyl)lysine; 3-Methyl-1-hydroxybutyl-ThPP; [Dihydrolipoyllysine-residue (2-methylpropanoyl)transferase] S-(3-methylbutanoyl)dihydrolipoyllysine; 2-Methyl-1-hydroxypropyl-ThPP; [Dihydrolipoyllysine-residue (2-methylpropanoyl)transferase] S-(2-methylpropanoyl)dihydrolipoyllysine; 2-Methyl-1-hydroxybutyl-ThPP; [Dihydrolipoyllysine-residue (2-methylpropanoyl)transferase] S-(2-methylbutanoyl)dihydrolipoyllysine; (S)-2-Methylbutanoyl-CoA; Lipoyl-AMP; (R)-Lipoate; [Dihydrolipoyllysine-residue succinyltransferase] S-succinyldihydrolipoyllysine; [Dihydrolipoyllysine-residue acetyltransferase] S-acetyldihydrolipoyllysine; [Glycine cleavage system H]-N6-octanoyl-L-lysine; [Lipoyl-carrier protein E2]-N6-octanoyl-L-lysine; Dihydrolipoyl-AMP; 4-Carboxy-1-hydroxybutyryl-ThPP

Modules complete in this genome
* Glycine cleavage system (M00621)
* Pyruvate oxidation, pyruvate => acetyl-CoA (M00307)
* Lipoic acid biosynthesis, eukaryotes, octanoyl-ACP => dihydrolipoyl-H (M00882)
* Lipoic acid biosynthesis, animals and bacteria, octanoyl-ACP => dihydrolipoyl-H => dihydrolipoyl-E2 (M00883)

Related pathways
* Citrate cycle (TCA cycle); Fatty acid biosynthesis; Glycine, serine and threonine metabolism; Valine, leucine and isoleucine degradation; Lysine degradation; Pyruvate metabolism
